# Cellular respiration > oxidative phosphorylation > cytochrome c oxidase complex > core components > component COX6a

Organism: Lotus japonicus
Source: MapMan bin assignment (MapMan store resource 543)

Genes assigned to this bin (1):
- lotjagi4g1v0090600

Identifier: 2.4.5.1.6
Parent bin: Cellular respiration > oxidative phosphorylation > cytochrome c oxidase complex > core components
